AGORA2 Parapedobacter koreensis Jip14, a genome-scale metabolic model of Parapedobacter koreensis Jip14: subsystems with one or two reactions
Reactions are grouped by the subsystem they have in other AGORA2 strains.

1. 3-Hydroxypropionyl-CoA hydro-lyase
   3-hydroxypropanoyl-CoA(4-) <=> Water + acryloyl-CoA(4-)  (cytoplasm)
   Genes: Parapedobacter_koreensis_Jip14__.RAST.CDS.2353 or Parapedobacter_koreensis_Jip14__.RAST.CDS.3740
Subsystem: Carbon fixation pathways in prokaryotes

1. 4-Nitrophenyl phosphate phosphohydrolase, EC 3.1.3.1, 3.1.3.2, 3.1.3.41
   4-nitrophenyl phosphate(2-) + Water => proton + hydrogenphosphate + 4-Hydroxynitrobenzene, p-Nitrophenol  (cytoplasm)
   Genes: Parapedobacter_koreensis_Jip14__.RAST.CDS.3520 or Parapedobacter_koreensis_Jip14__.RAST.CDS.4583 or Parapedobacter_koreensis_Jip14__.RAST.CDS.2131 or Parapedobacter_koreensis_Jip14__.RAST.CDS.3975
2. Acylamide aminohydrolase, EC 3.5.1.4
   Benzamide + Water => benzoate + Ammonium  (cytoplasm)
   Genes: Parapedobacter_koreensis_Jip14__.RAST.CDS.1124
Subsystem: Aminobenzoate degradation

1. L-Arabinonate hydro-lyase, EC 4.2.1.25
   L-Arabinonate <=> 2-Dehydro-3-deoxy-L-pentonate + Water  (cytoplasm)
   Genes: Parapedobacter_koreensis_Jip14__.RAST.CDS.4186
Subsystem: Ascorbate and aldarate metabolism

1. Benzamide diffusion extracellular to periplasm
   Benzamide [extracellular] <=> Benzamide [periplasm]
Subsystem: Transport, extracellular

1. Ferredoxin--nitrite reductase (EC 1.7.7.1)
   6 Oxidized ferredoxin + 4 Water + 2 Ammonium <=> 6 Reduced ferredoxin + 4 proton + 2 Nitrite  (cytoplasm)
2. Nitrogen:(NAD) oxidoreductase (N2O-forming), EC 1.7.2.4
   proton + Nitrous oxide + Nicotinamide adenine dinucleotide - reduced => Water + Nitrogen + Nicotinamide adenine dinucleotide  (cytoplasm)
   Genes: Parapedobacter_koreensis_Jip14__.RAST.CDS.1480
Subsystem: Nitrogen metabolism

1. Glucose-1-Phosphate Thymidylyltransferase, EC 2.7.7.24
   dTTP + D-Glucose 1-phosphate + proton => dTDP-glucose(2-) + Diphosphate  (cytoplasm)
   Genes: Parapedobacter_koreensis_Jip14__.RAST.CDS.3903 or Parapedobacter_koreensis_Jip14__.RAST.CDS.1565
2. DTDPglucose 4, 6-Dehydratase, EC 4.2.1.46
   dTDP-glucose(2-) => dTDP-4-dehydro-6-deoxy-alpha-D-glucose(2-) + Water  (cytoplasm)
   Genes: Parapedobacter_koreensis_Jip14__.RAST.CDS.50 or Parapedobacter_koreensis_Jip14__.RAST.CDS.3149 or Parapedobacter_koreensis_Jip14__.RAST.CDS.2548
Subsystem: Nucleotide sugar metabolism

1. glutamyl-tRNA reductase, EC 1.2.1.70
   L-Glutamyl-tRNA(Glu) + proton + Nicotinamide adenine dinucleotide phosphate - reduced => L-Glutamate 1-semialdehyde + Nicotinamide adenine dinucleotide phosphate + tRNA (Glu)  (cytoplasm)
   Genes: Parapedobacter_koreensis_Jip14__.RAST.CDS.80
2. Glutamyl-tRNA synthetase, EC 6.1.1.17
   ATP + L-glutamate + tRNA (Glu) => AMP + L-Glutamyl-tRNA(Glu) + Diphosphate  (cytoplasm)
   Genes: Parapedobacter_koreensis_Jip14__.RAST.CDS.1040
Subsystem: tRNA Charging

1. Carboxylic Acid Dissociation, EC 4.2.1.1
   Carbon dioxide + Water <=> proton + Bicarbonate  (cytoplasm)
   Genes: Parapedobacter_koreensis_Jip14__.RAST.CDS.1539
Subsystem: Miscellaneous

1. H+/K+ Gastric/Non-Gastric P-ATPase And ABC ATPase, periplasmatic, EC 3.6.3.10, 3.6.3.12
   ATP [cytoplasm] + Water [cytoplasm] + potassium [periplasm] => ADP [cytoplasm] + proton [periplasm] + potassium [cytoplasm] + hydrogenphosphate [cytoplasm]
2. NAD(P) transhydrogenase, periplasmatic, EC 1.6.1.1
   2 proton [periplasm] + Nicotinamide adenine dinucleotide - reduced [cytoplasm] + Nicotinamide adenine dinucleotide phosphate [cytoplasm] => 2 proton [cytoplasm] + Nicotinamide adenine dinucleotide [cytoplasm] + Nicotinamide adenine dinucleotide phosphate - reduced [cytoplasm]
Subsystem: Drug metabolism

1. Isopentenyl-Diphosphate D-Isomerase, EC 5.3.3.2
   Isopentenyl diphosphate <=> Dimethylallyl diphosphate  (cytoplasm)
   Genes: Parapedobacter_koreensis_Jip14__.RAST.CDS.2363
Subsystem: Squalene and cholesterol synthesis

1. phosphonoacetaldehyde hydrolase, EC 3.11.1.1
   Water + Phosphonoacetaldehyde => Acetaldehyde + hydrogenphosphate  (cytoplasm)
   Genes: Parapedobacter_koreensis_Jip14__.RAST.CDS.950
Subsystem: Aminophosphonate metabolism

1. Inorganic Diphosphatase, EC 3.6.1.1
   Water + Diphosphate => proton + 2 hydrogenphosphate  (cytoplasm)
   Genes: Parapedobacter_koreensis_Jip14__.RAST.CDS.2491
Subsystem: Oxidative phosphorylation

1. NADPH protein-disulfide oxidoreductase
   Nicotinamide adenine dinucleotide phosphate + Protein dithiol <=> proton + Nicotinamide adenine dinucleotide phosphate - reduced + Protein disulfide  (cytoplasm)
   Genes: Parapedobacter_koreensis_Jip14__.RAST.CDS.3092 or Parapedobacter_koreensis_Jip14__.RAST.CDS.2391 or Parapedobacter_koreensis_Jip14__.RAST.CDS.2392
2. Peptide-methionine thioredoxin-disulfide S-oxidoreductase
   Water + Peptide-L-methionine + Oxidized thioredoxin <=> Peptide-L-methionine (R)-S-oxide + Reduced thioredoxin  (cytoplasm)
   Genes: Parapedobacter_koreensis_Jip14__.RAST.CDS.353
Subsystem: Others

1. (2R)-O-phospho-3-sulfolactate sulfo-lyase, EC 4.4.1.19
   (2R)-O-phospho-3-sulfolactic acid <=> proton + Phosphoenolpyruvate + Sulfite  (cytoplasm)
   Genes: Parapedobacter_koreensis_Jip14__.RAST.CDS.2239
Subsystem: Methane metabolism